Organism: Arabidopsis halleri
Source: AhalleriCyc enzyme list, placed on PMN pathways by enzyme name (computationally predicted pathway/genome database)

Reaction steps:
1. 5-phospho-α-D-ribose 1-diphosphate + uracil => diphosphate + UMP (EC 2.4.2.9)
   enzyme: uracil phosphoribosyltransferase, encoded by Ah7G14440, Ah5G06320, Ah5G05790, Ah7G41430, Ah5G24000, Ah1G54540

Genes (6): Ah7G14440, Ah5G06320, Ah5G05790, Ah7G41430, Ah5G24000, Ah1G54540

This is the pathway pyrimidine nucleobases salvage I

Identifier: PWY-7183
Synonyms: uracil salvage
Pathway class: Pyrimidine Nucleotide Salvage
Part of: superpathway of pyrimidine ribonucleosides salvage; superpathway of pyrimidine nucleobases salvage
Linked pathways: UMP -> UTP and CTP de novo biosynthesis
Evidence in the reference record: experimental

Summary (from the reference record of this pathway):
General Background The essential ribonucleoside triphosphates (UTP and CTP) can be synthesized either de novo (see superpathway of pyrimidine ribonucleotides de novo biosynthesis) or by utilizing free pyrimidine bases (uracil and cytosine) or their nucleosides (uridine and cytidine) by importing them from the environment. Both free bases and nucleosides can be imported into the cell by specialized transporters [PMID 8982282, 22616996, 22857534]. On the other hand, nucleotides (which are phosphorylated) can not be imported due to their negative charge, and thus can not be salvaged from the environment. Salvage is very important for many types of organisms and cells. Studies with the plant Arabidopsis thaliana showed that uracil salvage is necessary for early development [PMID 19563437] and that uridine salvage plays a crucial role in photoassimilate allocation and partioning [PMID 21828290]. The inability to salvage uracil caused a light-dependent dramatic pale-green to albino phenotype, dwarfism and the inability to produce viable progeny in loss-of-function mutants [PMID 19563437]. In mammals it is generally accepted that only the liver and kidney maintain de novo pyrimidine and purine synthesis, and supply other tissues and organs, including the brain, with pyrimidine nucleosides (mainly uridine) and purine nucleosides and bases for nucleotide synthesis [PMID 11782482, 15772079, 16769123]. Any of the pyrimidine bases and pyrimidine nucleosides can in theory serve as a total source of pyrimidine for ribonucleoside triphosphates biosynthesis (and subsequently for deoxyribonucleoside triphosphates synthesis). It is well documented that yeast prefer to salvage nucleobases, while animals prefer the salvage of nucleosides. About This Pathway The key enzyme in the salvage of the pyrimidine nucleobase uracil is uracil phosphoribosyltransferase (UPRT) (EC 2.4.2.9), which transfers a phosphoribosyl group from 5-phospho-α-D-ribose 1-diphosphate (PRPP) to uracil, generating UMP in a single step. The enzyme is found in archaea, bacteria, lower eukaryotes and plants [PMID 16660311, 216696, 2189783, 8856065, 11773618, 14658380]. This pathway was shown to be the major route for uracil salvage in potato tubers [PMID 12244448]. Mammals lack the enzyme, and thereby are unable to perform the one-step salvage of uracil [PMID 15685165] and are limited to recycling pyrimidine nucleosides via uridine kinases (see pyrimidine ribonucleosides salvage I). Some archaea, bacteria and lower eukaryotes that possess the enzyme cytosine deaminase (EC 3.5.4.1) are also able to salvage exogenously supplied cytosine by converting it to uracil (see pyrimidine nucleobases salvage II).
